A KEGG organism pathway
Organism: Agrobacterium radiobacter (Prokaryotes > Bacteria > Alphaproteobacteria > Agrobacterium)
The steps and any description are KEGG's general ones. This genome's genes are matched to them by orthology.
Only part of this genome's gene assignments is listed here.

## Interactions and regulation (reference wiring, genes placed by orthology)
ampC inhibits beta-Lactam antibiotics.
beta-Lactam antibiotics inhibits ACN9MK_02835 [mrcA] and ACN9MK_10325 [acrA]/ACN9MK_22895 [acrA].
beta-Lactam antibiotics indirectly activates oppB.
oppB indirectly activates nagZ.
ACN9MK_22000 [penP] inhibits beta-Lactam antibiotics.

## Genes
nagZ (ACN9MK_06905): beta-N-acetylhexosaminidase [K01207; EC 3.2.1.52]
ampC (ACN9MK_23515): beta-lactamase class C [K01467; EC 3.5.2.6]
ACN9MK_10325: efflux RND transporter periplasmic adaptor subunit [K03585]
ACN9MK_22895: efflux RND transporter periplasmic adaptor subunit [K03585]
ACN9MK_02835: transglycosylase domain-containing protein [K05366; EC 2.4.99.28, 3.4.16.4]
oppB (ACN9MK_18475): oligopeptide transport system permease protein [K15581]
ACN9MK_22000: serine hydrolase [K17836; EC 3.5.2.6]

This pathway is beta-Lactam resistance - Agrobacterium radiobacter.
KEGG pathway arai01501
Class: Human Diseases > Drug resistance: antimicrobial
